A KEGG organism pathway
Organism: Anopheles albimanus (Eukaryotes > Animals > Insects > Diptera)
Genes are placed on KEGG's reference pathway by orthology. The organism may not use every step.

Genes:
Iswi (118464164): chromatin-remodeling complex ATPase chain Iswi-like [K11654; EC 5.6.2.-]
118467769: chromatin accessibility complex protein 1-like [K11656]
Chrac-14 (118466968): DNA polymerase epsilon subunit 3-like [K02326; EC 2.7.7.7]
E(bx) (118466261): nucleosome-remodeling factor subunit NURF301-like isoform X1 [K11728]
Caf1-55 (118461065): probable histone-binding protein Caf1 [K10752]
Nurf-38 (118458165): LOW QUALITY PROTEIN: inorganic pyrophosphatase-like [K11726; EC 3.6.1.1]
Mi-2 (118466592): chromodomain-helicase-DNA-binding protein Mi-2 homolog [K11643; EC 5.6.2.-]
HDAC1 (118462589): histone deacetylase HDAC1 [K06067; EC 3.5.1.98]
MBD-like (118457065): methyl-CpG-binding domain protein 3-like isoform X1 [K11590]
MTA1-like (118459489): LOW QUALITY PROTEIN: metastasis-associated protein MTA1-like [K11660]
simj (118466428): mastermind-like protein 2 isoform X1 [K23194]
brm (118462785): ATP-dependent helicase brm-like [K11647; EC 5.6.2.-]
Snr1 (118459478): SWI/SNF-related matrix-associated actin-dependent regulator of chromatin subfamily B member 1-like [K11648]
mor (118469065): SWI/SNF complex subunit SMARCC2-like [K11649]
118463118: brahma-associated protein of 60 kDa-like [K11650]
Bap60 (118465289): brahma-associated protein of 60 kDa-like [K11650]
Bap111 (118467016): extensin-like [K11651]
118468981: actin-2-like [K05692]
118460360: actin-5C [K05692]
Bap55 (118461889): actin-like protein 6B isoform X1 [K11652]
d4 (118463574): zinc finger protein ubi-d4 B-like [K13196]
polybromo (118468861): protein polybromo-1-like isoform X1 [K11757]
Brd7-9 (118458171): bromodomain-containing protein 7-like [K11723]
118466943: INO80 complex subunit B-like [K11666]
118456808: LOW QUALITY PROTEIN: INO80 complex subunit C-like [K11667]
Rcd5 (118464681): microspherule protein 1-like [K11674]
Uch-L5 (118467704): ubiquitin carboxyl-terminal hydrolase isozyme L5-like [K05610; EC 3.4.19.12]
pont (118459585): LOW QUALITY PROTEIN: ruvB-like helicase 1 [K04499; EC 5.6.2.4]
rept (118457536): ruvB-like helicase 2 [K11338; EC 5.6.2.3]
Arp5 (118468308): actin-related protein 5-like [K11672]
Arp8 (118467391): actin-related protein 8-like isoform X1 [K11673]
118468634: transcriptional repressor protein YY1-like [K09201]
DMAP1 (118464916): DNA methyltransferase 1-associated protein 1-like [K11324]
Gas41 (118456222): YEATS domain-containing protein 4-like [K11341]
YL-1 (118460087): vacuolar protein sorting-associated protein 72 homolog [K11664]
118464039: histone H2A [K11251]
118464040: histone H2A [K11251]
118464042: histone H2A [K11251]
118464049: histone H2A [K11251]
118465084: histone H2A-beta, sperm-like [K11251]
118465118: histone H2A [K11251]
118465125: histone H2A [K11251]
His2Av (118456703): histone H2A.V [K11251]
118467565: histone H2A [K11251]
118467848: histone H2A [K11251]
Arp6 (118467084): actin-related protein 6-like [K11662]
118468577: zinc finger HIT domain-containing protein 1-like [K11663]
Nipped-A (118467164): transcription-associated protein 1-like isoform X1 [K08874]
MRG15 (118461487): mortality factor 4-like protein 1 [K11339]
Brd8 (118459931): LOW QUALITY PROTEIN: bromodomain-containing protein 8-like [K11321]
118468495: putative uncharacterized protein DDB_G0271606 [K11319]
118468460: uncharacterized protein LOC118468460 isoform X1 [K11322]
Eaf6 (118466412): chromatin modification-related protein MEAF6-like [K11344]
Tip60 (118459635): histone acetyltransferase Tip60-like [K11304; EC 2.3.1.48]

Name of this pathway: ATP-dependent chromatin remodeling - Anopheles albimanus
KEGG pathway aali03082
Class: Genetic Information Processing > Chromosome
